16bestgem Fucus serratus MALE: chitin degradation to ethanol
Organism: Fucus serratus
4 reactions and 12 genes.

1. chitin amidohydrolase
   chitin + H2O => chitosan + acetate  (cytosol)
   Genes: F_serratus_M_contig1_6_1

2. Acetate:CoA ligase (AMP-forming)
   CoA + acetate + ATP <=> acetyl-CoA + diphosphate + AMP  (cytosol)
   Genes: (F_serratus_M_contig302_9815_1) or (F_serratus_M_contig2573_8277_1) or (F_serratus_M_contig451_13713_1 and F_serratus_M_contig451_13714_1) or (F_serratus_M_contig12_1564_1)

3. L-Malate glyoxylate-lyase (CoA-acetylating)
   acetyl-CoA + H2O + glyoxylate => H+ + (S)-malate + CoA  (cytosol)
   Genes: F_serratus_M_contig2415_7692_1

4. (S)-Malate:NADP+ oxidoreductase(oxaloacetate-decarboxylating)
   (S)-malate + NAD+ => NADH + pyruvate + CO2  (cytosol)
   Genes: (F_serratus_M_contig589_16396_1 and F_serratus_M_contig3794_11937_1) or (F_serratus_M_contig60_16629_1) or (F_serratus_M_contig3_9719_1) or (F_serratus_M_contig588_16388_1)

Genes: F_serratus_M_contig589_16396_1, F_serratus_M_contig3794_11937_1, F_serratus_M_contig60_16629_1, F_serratus_M_contig3_9719_1, F_serratus_M_contig588_16388_1, F_serratus_M_contig302_9815_1, F_serratus_M_contig2573_8277_1, F_serratus_M_contig451_13713_1, F_serratus_M_contig451_13714_1, F_serratus_M_contig12_1564_1, F_serratus_M_contig1_6_1, F_serratus_M_contig2415_7692_1